Pathway: Quorum sensing - Methanosphaera stadtmanae
KEGG pathway mst02024
Organism: Methanosphaera stadtmanae (Prokaryotes > Archaea > Methanobacteriota > Methanosphaera)
Genes are placed on KEGG's reference pathway by orthology. The organism may not use every step.
Class: Cellular Processes > Cellular community - prokaryotes

[Genes]
* trpE (Msp_1070): TrpE [K01657; EC 4.1.3.27]
* trpG (Msp_1071): TrpG [K01658; EC 4.1.3.27]
* Msp_0447: predicted acyl-CoA synthetase [K01897; EC 6.2.1.3]
* Msp_0812: ABC-type dipeptide transport system, dipeptide-binding protein [K02035]
* Msp_0851: predicted ABC-type dipeptide/oligopeptide/nickel transport system, solute-binding protein [K02035]
* Msp_0811: ABC-type dipeptide transport system, permease protein [K02033]
* Msp_0850: predicted ABC-type dipeptide/oligopeptide/nickel transport system, permease protein [K02033]
* Msp_0810: ABC-type dipeptide transport system, permease protein [K02034]
* Msp_0849: predicted ABC-type dipeptide/oligopeptide/nickel transport system, permease protein [K02034]
* Msp_0809: predicted ABC-type dipeptide transport system, ATP-binding protein [K02031]
* Msp_0848: predicted ABC-type dipeptide/oligopeptide/nickel transport system, ATP-binding protein [K02031]
* Msp_0808: predicted ABC-type dipeptide transport system, ATP-binding protein [K02032]
* Msp_0847: predicted ABC-type dipeptide/oligopeptide/nickel transport system, ATP-binding protein [K02032]
* secY (Msp_0885): SecY [K03076]
* Msp_0601: partially conserved hypothetical protein, predicted GTPase [K03110]
* srp54 (Msp_1539): signal recognition particle, 54 kDa protein [K03106; EC 3.6.5.4]
